MapMan bin: Cytoskeleton organisation > microfilament network > myosin microfilament-based motor protein activities
Species: Eragrostis curvula
Database: MapMan bin assignment (PLAZA 5.0)
Identifier: 20.2.4
Parent bin: Cytoskeleton organisation > microfilament network
Child terms with annotated genes: Cytoskeleton organisation > microfilament network > myosin microfilament-based motor protein activities > class XI myosin (8); Cytoskeleton organisation > microfilament network > myosin microfilament-based motor protein activities > class VIII myosin (2); Cytoskeleton organisation > microfilament network > myosin microfilament-based motor protein activities > myosin receptor (MyoB) (4); Cytoskeleton organisation > microfilament network > myosin microfilament-based motor protein activities > myosin adaptor protein (MadA) (8); Cytoskeleton organisation > microfilament network > myosin microfilament-based motor protein activities > myosin adaptor protein (MadB) (4)

Cytoskeleton organisation > microfilament network > myosin microfilament-based motor protein activities > class XI myosin (8):
EJB05_20294, EJB05_45547, EJB05_12897, EJB05_22612, EJB05_04510, EJB05_17214, EJB05_36656, EJB05_19201

Cytoskeleton organisation > microfilament network > myosin microfilament-based motor protein activities > class VIII myosin (2):
EJB05_11784, EJB05_21904

Cytoskeleton organisation > microfilament network > myosin microfilament-based motor protein activities > myosin receptor (MyoB) (4):
EJB05_04017, EJB05_04936, EJB05_07269, EJB05_07919

Cytoskeleton organisation > microfilament network > myosin microfilament-based motor protein activities > myosin adaptor protein (MadA) (8):
EJB05_00492, EJB05_02013, EJB05_29851, EJB05_29915, EJB05_34821, EJB05_36068, EJB05_36136, EJB05_47474

Cytoskeleton organisation > microfilament network > myosin microfilament-based motor protein activities > myosin adaptor protein (MadB) (4):
EJB05_08854, EJB05_43938, EJB05_44394, EJB05_44397
